Pathway: Butanoate metabolism - Cryptosporidium parvum
KEGG pathway cpv00650
Organism: Cryptosporidium parvum (Eukaryotes > Protists > Alveolates > Apicomplexans)
Derived from the reference map by orthology, which does not show that the pathway is active here.
Class: Metabolism > Carbohydrate metabolism

Reactions
  Butanal => Butanoyl-CoA. Butanal + CoA + NAD+ <=> Butanoyl-CoA + NADH + H+ (R01172, EC 1.2.1.10). Catalysed by acetaldehyde dehydrogenase / alcohol dehydrogenase: cgd8_1720.
  (S)-3-Hydroxybutanoyl-CoA <=> Acetoacetyl-CoA. (S)-3-Hydroxybutanoyl-CoA + NAD+ <=> Acetoacetyl-CoA + NADH + H+ (R01975, EC 1.1.1.35). Catalysed by 3-hydroxyacyl-CoA dehydrogenase: cgd3_330.
